AMP biosynthesis via salvage pathway in Erwinia piriflorinigrans CFBP 5888

Class: Purine metabolism. Proteins placed by automatic annotation (unreviewed entries).

Sub-pathway: AMP from ADP
Step 1 of 1: adenylate kinase (EC 2.7.4.3). Genes: adk (EPIR_1096, V5Z554)
  AMP + ATP = 2 ADP [RHEA:12973]

Sub-pathway: AMP from adenine
Step 1 of 1: adenine phosphoribosyltransferase (EC 2.4.2.7). Genes: apt (EPIR_1086, V5Z544)
  AMP + diphosphate = 5-phospho-alpha-D-ribose 1-diphosphate + adenine [RHEA:16609]
